Membrane bioenergetics in Caenibacillus caldisaponilyticus B157
Subsystem of EMBL GEMs Caenibacillus caldisaponilyticus B157, a genome-scale metabolic model of Caenibacillus caldisaponilyticus B157. It holds 4 reactions and 7 genes.
The model file names no subsystems; reactions are grouped by the subsystem or pathway that their identifiers have in BiGG, VMH, KEGG or MetaCyc, so a group may be only a fragment of its pathway.

- FMN + H+ + Nicotinamide adenine dinucleotide phosphate - reduced => Nicotinamide adenine dinucleotide phosphate + Flavin mononucleotide reduced in the cytosol. FMN reductase  NADPH dependent, no gene assigned.
- 2 H+ [cytosol] + 0.5 O2 [cytosol] + Menaquinol 7 [cytosol] => H2O [cytosol] + 2 H+ [extracellular space] + Menaquinone 7 [cytosol]. Menaquinol oxidase  71 protons, encoded by WP_077615151.1 and WP_077615152.1.
- H+ + Nicotinamide adenine dinucleotide - reduced + Menaquinone 7 => Nicotinamide adenine dinucleotide + Menaquinol 7 in the cytosol. NADH dehydrogenase  Menaquinone 7  no proton, encoded by WP_077615322.1.
- 4 H+ [cytosol] + 0.5 O2 [cytosol] + Menaquinol 7 [cytosol] => H2O [cytosol] + 4 H+ [extracellular space] + Menaquinone 7 [cytosol]. Menauinol oxidase  72 protons, encoded by WP_077614124.1 and WP_077614125.1 and WP_077614235.1 and WP_077614236.1.